Tetrahydrofolate interconversion in Ignicoccus hospitalis KIN4/I

Class: One-carbon metabolism. Proteins placed by automatic annotation (unreviewed entries).

Other members. Genes: Igni_0496 (A8A9S7)
